Vesicle trafficking > ER export trafficking > Coat protein II (COPII) coatomer machinery > coat protein complex > Sec23/24 cargo adaptor subcomplex > component Sec23
Eucalyptus grandis, MapMan bin assignment (PLAZA 5.0)

Identifier: 22.1.1.1.3.1
Parent bin: Vesicle trafficking > ER export trafficking > Coat protein II (COPII) coatomer machinery > coat protein complex > Sec23/24 cargo adaptor subcomplex

Genes assigned to this bin (3):
- LOC104441302 (protein transport protein SEC23)
- LOC104418457 (protein transport protein SEC23)
- LOC104414581 (protein transport protein Sec23A)
